GDP-alpha-D-mannose biosynthesis in Fusarium pseudocircinatum

Class: Nucleotide-sugar biosynthesis. Proteins placed by automatic annotation (unreviewed entries).

Sub-pathway: alpha-D-mannose 1-phosphate from D-fructose 6-phosphate
Step 1 of 2: mannose-6-phosphate isomerase (EC 5.3.1.8). Genes: FPCIR_4870 (A0A8H5PDJ5), FPCIR_2076 (A0A8H5UYN0)
  D-mannose 6-phosphate = D-fructose 6-phosphate [RHEA:12356]
Step 2 of 2: phosphomannomutase (EC 5.4.2.8). Genes: FPCIR_3207 (A0A8H5PJZ0)
  alpha-D-mannose 1-phosphate = D-mannose 6-phosphate [RHEA:11140]

Sub-pathway: GDP-alpha-D-mannose from alpha-D-mannose 1-phosphate (GTP route)
Step 1 of 1: mannose-1-phosphate guanylyltransferase (EC 2.7.7.13). Genes: FPCIR_4290 (A0A8H5PFI6)
  alpha-D-mannose 1-phosphate + GTP + H(+) = GDP-alpha-D-mannose + diphosphate [RHEA:15229]

Not placed at a step:
Other members. Genes: FPCIR_13899 (A0A8H5NQX8)
